# Naphthalene degradation - Streptococcus canis
KEGG pathway scai00626
Organism: Streptococcus canis (Prokaryotes > Bacteria > Bacilli > Streptococcus)
Projected from a reference pathway through KEGG orthologs, so not all of it need apply to this organism.
Class: Metabolism > Xenobiotics biodegradation and metabolism

Reactions:
1-Hydroxymethylnaphthalene => 1-Naphthaldehyde. 1-Hydroxymethylnaphthalene + NAD+ <=> 1-Naphthaldehyde + NADH + H+ (R06917, EC 1.1.1.1). Catalysed by acetaldehyde dehydrogenase / alcohol dehydrogenase: adhE (NCTC12191_00523); alcohol dehydrogenase, propanol-preferring: adhA (NCTC12191_00522).
(2-Naphthyl)methanol => 2-Naphthaldehyde. (2-Naphthyl)methanol + NAD+ <=> 2-Naphthaldehyde + NADH + H+ (R06927, EC 1.1.1.1). Catalysed by acetaldehyde dehydrogenase / alcohol dehydrogenase: adhE; alcohol dehydrogenase, propanol-preferring: adhA.
